Cell cycle organisation > mitosis and meiosis > meiotic recombination > meiotic crossover > class I interference-sensitive crossover pathway > accessory protein (BVF1)
Miscanthus sinensis, MapMan bin assignment (PLAZA 5.0)

Identifier: 13.3.5.5.1.9
Parent bin: Cell cycle organisation > mitosis and meiosis > meiotic recombination > meiotic crossover > class I interference-sensitive crossover pathway

Genes assigned to this bin (2):
- Misin06G136100
- Misin05G146200
